Path2Models BMID000000140800: Phosphonate and phosphinate metabolism
Organism: Pseudovibrio sp. (strain FO-BEG1)
6 reactions and 9 genes.
The model assigns no subsystems; reactions are grouped by the KEGG pathway of their KEGG reaction, so a group may be only a fragment of its pathway. Arrows are two-way because the pipeline did not curate directions.

1. Phosphonoacetate phosphonohydrolase (MNXR6705_i), EC 3.11.1.2
   H2O + hydrogen phosphonatoacetate(2-) <-> H(+) + acetate + phosphate  (intracellular)
   Genes: PSE_0986
   KEGG R00318

2. acetyl-CoA:demethylphosphinothricin N-acetyltransferase (MNXR18463_i), EC 2.3.1.-
   H(+) + CoA + N-acetyl demethylphosphinothricin <-> acetyl-CoA(4-) + demethyl-phosphinothricin  (intracellular)
   Genes: PSE_0990
   KEGG R08871

3. RXN0-6732.c (MNXR61426_i), EC 2.7.8.37
   H(+) + methylphosphonate + ATP <-> alpha-D-ribose 1-methylphosphonate 5-triphosphate + adenine  (intracellular)
   Genes: PSE_4849 or PSE_4850 or PSE_4851 or PSE_4854
   KEGG R10185

4. RXN0-6733.c (MNXR61427_i), EC 3.6.1.63
   2 H(+) + diphosphate(3-) + alpha-D-ribose 1-methylphosphonate 5-phosphate <-> alpha-D-ribose 1-methylphosphonate 5-triphosphate + H2O  (intracellular)
   Genes: PSE_4857
   KEGG R10186

5. alpha-D-Ribose 1-methylphosphonate 5-phosphate <=> alpha-D-Ribose-1,2-cyclic-phosphate-5-phosphate + Methane (R10204_i), EC 4.7.1.1
   alpha-D-ribose 1-methylphosphonate 5-phosphate <-> kegg_C20440 + methane  (intracellular)
   Genes: PSE_4852
   KEGG R10204

6. alpha-D-Ribose-1,2-cyclic-phosphate-5-phosphate + H2O <=> D-Ribose 1,5-bisphosphate (R10205_i), EC 3.1.4.55
   kegg_C20440 + H2O <-> alpha-D-ribose 1,5-bisphosphate  (intracellular)
   Genes: PSE_3146
   KEGG R10205

Genes: PSE_0986, PSE_0990, PSE_4849, PSE_4850, PSE_4851, PSE_4854, PSE_4857, PSE_4852, PSE_3146